# Pyruvate metabolism - Pseudodesulfovibrio aespoeensis
KEGG pathway das00620
Organism: Pseudodesulfovibrio aespoeensis (Prokaryotes > Bacteria > Thermodesulfobacteriota > Pseudodesulfovibrio)
Genes are placed on KEGG's reference pathway by orthology. The organism may not use every step.
Class: Metabolism > Carbohydrate metabolism

[Pyruvate oxidation, pyruvate => acetyl-CoA (module M00307, complete in this genome)]
Step 1: Pyruvate + Thiamin diphosphate => 2-(alpha-Hydroxyethyl)thiamine diphosphate. Reaction R00014. No gene is listed for this step.
Step 2: 2-(alpha-Hydroxyethyl)thiamine diphosphate + Enzyme N6-(lipoyl)lysine => [Dihydrolipoyllysine-residue acetyltransferase] S-acetyldihydrolipoyllysine + Thiamin diphosphate. Reaction R03270. No gene is listed for this step.
Step 3: [Dihydrolipoyllysine-residue acetyltransferase] S-acetyldihydrolipoyllysine <=> Acetyl-CoA + Enzyme N6-(dihydrolipoyl)lysine. Reaction R02569. No gene is listed for this step.
* Alternative to steps 1-3: Pyruvate => Acetyl-CoA. Pyruvate + CoA + NAD+ <=> Acetyl-CoA + CO2 + NADH + H+ (R00209, EC 1.2.1.104). Catalysed by dihydrolipoyl dehydrogenase: Daes_2165. Alternatively: 2 Reduced ferredoxin + Acetyl-CoA + CO2 + 2 H+ <=> 2 Oxidized ferredoxin + Pyruvate + CoA (R01196, EC 1.2.7.1, 1.2.7.11). Catalysed by 2-oxoglutarate/2-oxoacid ferredoxin oxidoreductase subunit alpha: Daes_1447, Daes_2089, Daes_3336; 2-oxoglutarate/2-oxoacid ferredoxin oxidoreductase subunit beta: Daes_1448, Daes_2088, Daes_3335; pyruvate-ferredoxin/flavodoxin oxidoreductase: Daes_1068, Daes_1384. Alternatively: Pyruvate + CoA + Oxidized flavodoxin <=> Acetyl-CoA + CO2 + Reduced flavodoxin (R10866, EC 1.2.8.1). Catalysed by pyruvate-ferredoxin/flavodoxin oxidoreductase: Daes_1068, Daes_1384.
Step 4: Enzyme N6-(dihydrolipoyl)lysine <=> Enzyme N6-(lipoyl)lysine. Enzyme N6-(dihydrolipoyl)lysine + NAD+ <=> Enzyme N6-(lipoyl)lysine + NADH + H+ (R07618, EC 1.8.1.4). Catalysed by dihydrolipoyl dehydrogenase: Daes_2165.

[Phosphate acetyltransferase-acetate kinase pathway, acetyl-CoA => acetate (module M00579, complete in this genome)]
Step 1: Acetyl-CoA <=> Acetyl phosphate. Acetyl-CoA + Orthophosphate <=> CoA + Acetyl phosphate (R00230, EC 2.3.1.8). Catalysed by phosphate acetyltransferase: Daes_1072.
Step 2: Acetyl phosphate <=> Acetate. ATP + Acetate <=> ADP + Acetyl phosphate (R00315, EC 2.7.2.1). Catalysed by acetate kinase: Daes_1073.

[Further reactions]
* (S)-Malate <=> Pyruvate + CO2. (S)-Malate + NADP+ <=> Pyruvate + CO2 + NADPH + H+ (R00216, EC 1.1.1.40). Catalysed by malate dehydrogenase (oxaloacetate-decarboxylating)(NADP+): Daes_2995.
* Pyruvate <=> Phosphoenolpyruvate. ATP + Pyruvate + H2O <=> AMP + Phosphoenolpyruvate + Orthophosphate (R00199, EC 2.7.9.2). Catalysed by pyruvate, water dikinase: Daes_0119, Daes_0128, Daes_1012, Daes_1192, Daes_1679.
* Phosphoenolpyruvate => Pyruvate. ATP + Pyruvate <=> ADP + Phosphoenolpyruvate (R00200, EC 2.7.1.40). Catalysed by pyruvate kinase: Daes_2552, Daes_2770.
* Acetyl phosphate => Acetate. Acetyl phosphate + H2O <=> Acetate + Orthophosphate (R00317, EC 3.6.1.7). Catalysed by acylphosphatase: Daes_2514, Daes_2828.
* Acetate <=> Acetyl-CoA. ATP + Acetate + CoA <=> ADP + Acetyl-CoA + Orthophosphate (R00229, EC 6.2.1.13). Catalysed by acetate---CoA ligase (ADP-forming): Daes_0861, Daes_3047.
* Acetate <=> Acetyl adenylate. ATP + Acetate <=> Diphosphate + Acetyl adenylate (R00316, EC 6.2.1.1). Catalysed by acetyl-CoA synthetase: Daes_0202, Daes_0542, Daes_0665.
* Acetyl adenylate <=> Acetyl-CoA. Acetyl adenylate + CoA <=> AMP + Acetyl-CoA (R00236, EC 6.2.1.1). Catalysed by acetyl-CoA synthetase: Daes_0202, Daes_0542, Daes_0665.
* Acetyl-CoA => (R)-2-Hydroxybutane-1,2,4-tricarboxylate. Acetyl-CoA + H2O + 2-Oxoglutarate <=> (R)-2-Hydroxybutane-1,2,4-tricarboxylate + CoA (R00271, EC 2.3.3.14). Catalysed by homocitrate synthase NifV: Daes_1020.
* Acetyl-CoA => (S)-Malate. (S)-Malate + CoA <=> Acetyl-CoA + H2O + Glyoxylate (R00472, EC 2.3.3.9). Catalysed by malate synthase: Daes_1158.
* Pyruvate => Oxaloacetate. ATP + Pyruvate + HCO3- <=> ADP + Orthophosphate + Oxaloacetate (R00344, EC 6.4.1.1). Catalysed by pyruvate carboxylase: Daes_1680; pyruvate carboxylase subunit A: Daes_1452.
* Acetyl-CoA => Malonyl-CoA. ATP + Acetyl-CoA + HCO3- <=> ADP + Orthophosphate + Malonyl-CoA (R00742, EC 6.4.1.2). Catalysed by acetyl-CoA carboxylase, biotin carboxylase subunit: Daes_2081; acetyl-CoA carboxylase carboxyl transferase subunit alpha: Daes_1451, Daes_2080.
* Acetyl-CoA => alpha-Isopropylmalate. alpha-Isopropylmalate + CoA <=> Acetyl-CoA + 3-Methyl-2-oxobutanoic acid + H2O (R01213, EC 2.3.3.13). Catalysed by 2-isopropylmalate synthase: Daes_1744, Daes_1912.
* Phosphoenolpyruvate => Pyruvate. Nucleoside triphosphate + Pyruvate <=> NDP + Phosphoenolpyruvate (R02320, EC 2.7.1.40). Catalysed by pyruvate kinase: Daes_2552, Daes_2770.
* (S)-Malate <=> Fumarate. (S)-Malate <=> Fumarate + H2O (R01082, EC 4.2.1.2). Catalysed by fumarate hydratase subunit alpha: Daes_2064; fumarate hydratase subunit beta: Daes_2063; fumarate hydratase, class II: Daes_0058.
* Fumarate => Succinate. Quinone + Succinate <=> Hydroquinone + Fumarate (R02164, EC 1.3.5.1). Catalysed by succinate dehydrogenase flavoprotein subunit: Daes_2066; succinate dehydrogenase iron-sulfur subunit: Daes_2065; succinate dehydrogenase subunit C: Daes_2067.
* Ethanol <=> Acetaldehyde. Ethanol + NAD+ <=> Acetaldehyde + NADH + H+ (R00754, EC 1.1.1.1). Catalysed by alcohol dehydrogenase: Daes_1381.
* (R)-S-Lactoylglutathione => (R)-Lactate. (R)-S-Lactoylglutathione + H2O <=> Glutathione + (R)-Lactate (R01736, EC 3.1.2.6). Catalysed by hydroxyacylglutathione hydrolase: Daes_2808, Daes_2872.

[Modules complete in this genome]
* Phosphate acetyltransferase-acetate kinase pathway, acetyl-CoA => acetate (M00579)
* Pyruvate oxidation, pyruvate => acetyl-CoA (M00307)
